Peptidyl-diphthamide biosynthesis in Pseudonaja textilis

Class: Protein modification. Proteins placed by automatic annotation (unreviewed entries).

Member: diphthine--ammonia ligase (EC 6.3.1.14). Genes: DPH6 (A0A670Y570)
  diphthine-[translation elongation factor 2] + NH4(+) + ATP = diphthamide-[translation elongation factor 2] + AMP + diphosphate + H(+) [RHEA:19753]
Member: 2-(3-amino-3-carboxypropyl)histidine synthase (EC 2.5.1.108). Genes: DPH1 (A0A670YXW5)
  L-histidyl-[translation elongation factor 2] + S-adenosyl-L-methionine = 2-[(3S)-amino-3-carboxypropyl]-L-histidyl-[translation elongation factor 2] + S-methyl-5'-thioadenosine + H(+) [RHEA:36783]
Member: diphthine methyl ester synthase (EC 2.1.1.314). Genes: DPH5 (A0A670YDM5)
  2-[(3S)-amino-3-carboxypropyl]-L-histidyl-[translation elongation factor 2] + 4 S-adenosyl-L-methionine = diphthine methyl ester-[translation elongation factor 2] + 4 S-adenosyl-L-homocysteine + 3 H(+) [RHEA:42652]
Other members. Genes: DPH2 (A0A670XQI0)
